Glutathione biosynthesis in Candidatus Pantoea floridensis

Class: Sulfur metabolism. Proteins placed by automatic annotation (unreviewed entries).

Sub-pathway: glutathione from L-cysteine and L-glutamate
Step 1 of 2: glutamate--cysteine ligase (EC 6.3.2.2). Genes: gshA (SAMN06273570_2787, A0A286BW59)
  L-cysteine + L-glutamate + ATP = gamma-L-glutamyl-L-cysteine + ADP + phosphate + H(+) [RHEA:13285]
Step 2 of 2: glutathione synthase (EC 6.3.2.3). Genes: gshB (SAMN06273570_2555, A0A286BVK6)
  gamma-L-glutamyl-L-cysteine + glycine + ATP = glutathione + ADP + phosphate + H(+) [RHEA:13557]
